EMBL GEMs Bacillus solimangrovi GH2 4: Pentose phosphate pathway
Organism: Bacillus solimangrovi GH2 4
8 reactions and 6 genes.
The model file names no subsystems; reactions are grouped by the subsystem or pathway that their identifiers have in BiGG, VMH, KEGG or MetaCyc, so a group may be only a fragment of its pathway.

reaction | equation | compartment | EC | gene rule | PMID
EDD: 6-phosphogluconate dehydratase | 6-Phospho-D-gluconate -> 2-Dehydro-3-deoxy-D-gluconate 6-phosphate + H2O | cytosol | 4.2.1.12 | WP_069716102.1 | -
EDA: 2-dehydro-3-deoxy-phosphogluconate aldolase | 2-Dehydro-3-deoxy-D-gluconate 6-phosphate -> Glyceraldehyde 3-phosphate + Pyruvate | cytosol | 4.1.2.55 | - | -
TALA: Transaldolase | Glyceraldehyde 3-phosphate + Sedoheptulose 7-phosphate <-> D-Erythrose 4-phosphate + D-Fructose 6-phosphate | cytosol | 2.2.1.2 | WP_069716633.1 | -
TKT2: Transketolase | D-Erythrose 4-phosphate + D-Xylulose 5-phosphate <-> D-Fructose 6-phosphate + Glyceraldehyde 3-phosphate | cytosol | 2.2.1.1 | WP_069715837.1 | -
TKT1: Transketolase | Alpha-D-Ribose 5-phosphate + D-Xylulose 5-phosphate <-> Glyceraldehyde 3-phosphate + Sedoheptulose 7-phosphate | cytosol | 2.2.1.1 | WP_069715837.1 | -
G6PI: Glucose 6 phosphate isomerase | D-Glucose 6-phosphate <-> Beta D glucose 6 phosphate | cytosol | 5.3.1.9 | WP_069716004.1 | -
RPI: Ribose-5-phosphate isomerase | Alpha-D-Ribose 5-phosphate <-> D-Ribulose 5-phosphate | cytosol | 5.3.1.6 | WP_069716647.1 | -
RPE: Ribulose 5-phosphate 3-epimerase | D-Ribulose 5-phosphate <-> D-Xylulose 5-phosphate | cytosol | 5.1.3.1 | WP_069718734.1 | -

Genes: WP_069716102.1, WP_069716004.1, WP_069718734.1, WP_069716647.1, WP_069716633.1, WP_069715837.1